EMBL GEMs Legionella anisa FDAARGOS 200: Citric Acid Cycle
Organism: Legionella anisa FDAARGOS 200
11 reactions and 17 genes.
The model file names no subsystems; reactions are grouped by the subsystem or pathway that their identifiers have in BiGG, VMH, KEGG or MetaCyc, so a group may be only a fragment of its pathway.

1. Oxoglutarate dehydrogenase (dihydrolipoamide S-succinyltransferase), EC 2.3.1.61
   Coenzyme A + S Succinyldihydrolipoamide => Succinyl-CoA + Dihydrolipoamide  (cytosol)
   Genes: odhB

2. Succinyl-CoA synthetase (ADP-forming), EC 6.2.1.5
   ATP + Coenzyme A + Succinate <=> ADP + Phosphate + Succinyl-CoA  (cytosol)
   Genes: sucD and WP_058388484.1

3. Fumarase, EC 4.2.1.2
   Fumarate + H2O <=> L-Malate  (cytosol)
   Genes: fumC

4. Malate dehydrogenase, EC 1.1.1.37
   L-Malate + Nicotinamide adenine dinucleotide <=> H+ + Nicotinamide adenine dinucleotide - reduced + Oxaloacetate  (cytosol)
   Genes: DLD14_RS00900 or DLD14_RS05180

5. Citrate synthase, EC 2.3.3.3
   Acetyl-CoA + H2O + Oxaloacetate => Citrate + Coenzyme A + H+  (cytosol)
   Genes: gltA

6. Aconitase, EC 4.2.1.3
   Citrate <=> Isocitrate  (cytosol)
   Genes: acnA

7. Aconitase (half-reaction B, Isocitrate hydro-lyase), EC 4.2.1.3
   Cis-Aconitate + H2O <=> Isocitrate  (cytosol)
   Genes: acnA or DLD14_RS17750

8. Isocitrate dehydrogenase (NADP), EC 1.1.1.42
   Isocitrate + Nicotinamide adenine dinucleotide phosphate <=> 2-Oxoglutarate + CO2 + Nicotinamide adenine dinucleotide phosphate - reduced  (cytosol)
   Genes: icd

9. 2-Oxogluterate dehydrogenase, EC 2.3.1.61
   2-Oxoglutarate + Coenzyme A + Nicotinamide adenine dinucleotide => CO2 + Nicotinamide adenine dinucleotide - reduced + Succinyl-CoA  (cytosol)
   Genes: (lpdA and odhB and WP_058388492.1) or (DLD14_RS16380 and odhB and WP_058388492.1)

10. Aconitase (half-reaction A, Citrate hydro-lyase), EC 4.2.1.3
   Citrate <=> Cis-Aconitate + H2O  (cytosol)
   Genes: acnA or DLD14_RS17750

11. Succinate dehydrogenase, EC 1.3.5.1
   Flavin adenine dinucleotide reduced + Fumarate => Flavin adenine dinucleotide oxidized + Succinate  (cytosol)
   Genes: DLD14_RS01160 and sdhA and sdhD and WP_058388483.1

Genes: acnA, DLD14_RS17750, odhB, lpdA, WP_058388492.1, DLD14_RS16380, gltA, fumC, icd, DLD14_RS00900, DLD14_RS05180, DLD14_RS01160, sdhA, sdhD, WP_058388483.1, sucD, WP_058388484.1